Organism: Rotaria magnacalcarata. Proteins placed by automatic annotation (unreviewed entries).

Sub-pathway: phosphatidylglycerol from CDP-diacylglycerol
Step 1 of 2: CDP-diacylglycerol--glycerol-3-phosphate 1-phosphatidyltransferase (EC 2.7.8.5). Genes: OVN521_LOCUS11434 (A0A816VR02)
  a CDP-1,2-diacyl-sn-glycerol + sn-glycerol 3-phosphate = a 1,2-diacyl-sn-glycero-3-phospho-(1'-sn-glycero-3'-phosphate) + CMP + H(+) [RHEA:12593]

Pathway: phosphatidylglycerol biosynthesis (phospholipid metabolism) in Rotaria magnacalcarata.
